One subsystem of 16bestgem Fucus serratus MALE, a genome-scale metabolic model of Fucus serratus: 6 reactions and 21 genes.

- D-threo-isocitrate + NADP+ <=> 2-oxoglutarate + CO2 + NADPH in the cytosol. IDH (ambiguous), encoded by (F_serratus_M_contig882_20192_1 and F_serratus_M_contig1061_614_1) or (F_serratus_M_contig882_20192_1).
- 2-oxoglutarate + L-glutamine + 2 a reduced ferredoxin [iron-sulfur] cluster + 2 H+ => 2 L-glutamate + 2 an oxidized ferredoxin [iron-sulfur] cluster in the cytosol. L-glutamate:ferredoxin oxidoreductase (transaminating), encoded by (F_serratus_M_contig267_8561_1) or (F_serratus_M_contig1966_5750_1) or (F_serratus_M_contig331_10631_1 and F_serratus_M_contig4781_14322_1) or (F_serratus_M_contig1750_4764_1).
- D-threo-isocitrate + NAD+ => 2-oxoglutarate + CO2 + NADH in the cytosol. Beta-ketoglutaric-isocitric carboxylase, encoded by (F_serratus_M_contig769_18933_1) or (F_serratus_M_contig114_1219_1 and F_serratus_M_contig114_1220_1) or (F_serratus_M_contig2056_6272_1).
- ATP + pyruvate + phosphate <=> H+ + phosphoenolpyruvate + AMP + diphosphate in the cytosol. ATP:pyruvate,orthophosphate phosphotransferase, encoded by (F_serratus_M_contig1866_5314_1 and F_serratus_M_contig3905_12221_1) or (F_serratus_M_contig3905_12221_1) or (F_serratus_M_contig1866_5314_1).
- phosphoenolpyruvate + hydrogencarbonate => phosphate + oxaloacetate in the cytosol. PEP carboxylase, encoded by (F_serratus_M_contig6776_17793_1 and F_serratus_M_contig580_16274_1 and F_serratus_M_contig1561_3765_1) or (F_serratus_M_contig124_1838_1).
- acetyl-CoA + H2O + oxaloacetate => citrate + coenzyme A + H+ in the cytosol. Citrate oxaloacetate-lyase ((pro-3S)-CH2COO- -> acetyl-CoA), encoded by (F_serratus_M_contig5_14778_1) or (F_serratus_M_contig2286_7148_1 and F_serratus_M_contig2286_7149_1 and F_serratus_M_contig974_21062_1).

Genes: F_serratus_M_contig5_14778_1, F_serratus_M_contig2286_7148_1, F_serratus_M_contig2286_7149_1, F_serratus_M_contig974_21062_1, F_serratus_M_contig267_8561_1, F_serratus_M_contig1966_5750_1, F_serratus_M_contig331_10631_1, F_serratus_M_contig4781_14322_1, F_serratus_M_contig1750_4764_1, F_serratus_M_contig882_20192_1, F_serratus_M_contig1061_614_1, F_serratus_M_contig769_18933_1, F_serratus_M_contig114_1219_1, F_serratus_M_contig114_1220_1, F_serratus_M_contig2056_6272_1, F_serratus_M_contig6776_17793_1, F_serratus_M_contig580_16274_1, F_serratus_M_contig1561_3765_1, F_serratus_M_contig124_1838_1, F_serratus_M_contig1866_5314_1, F_serratus_M_contig3905_12221_1

Subsystem: L-glutamine biosynthesis III